DTTP biosynthesis in Brevibacillus laterosporus LMG 15441

Class: Pyrimidine metabolism. Proteins placed by automatic annotation (unreviewed entries).

Member: thymidylate synthase (EC 2.1.1.45). Genes: thyA (BRLA_c028590, A0A075R7L1)
  dUMP + (6R)-5,10-methylene-5,6,7,8-tetrahydrofolate = 7,8-dihydrofolate + dTMP [RHEA:12104]
